Organism: Quercus lobata
Source: MapMan bin assignment (PLAZA 5.0)

LysM receptor kinase (3):
- LOC115950808 (lysM domain receptor-like kinase 4)
- LYK4 (protein kinase family protein / peptidoglycan-binding LysM domain-containing protein)
- QL02p016309

Infection-specific kinase (1):
QL10p013606

LysM receptor kinase (1):
LOC115995057

Calcium cation channel (6):
- LOC115977546 (ion channel DMI1-like)
- QL02p100314
- QL03p014285
- QL03p040455
- QL06p015078
- QL10p057078

CCaMK-IPD3 kinase complex (2):
QL04p050706 QL04p050714

NSP1-NSP2 nodulation initiation complex (1):
QL05p004256

Transcription factor (7):
- QL03p069808
- QL02p026941
- LOC115964512 (ethylene-responsive transcription factor ERF112-like)
- LOC115951702 (ethylene-responsive transcription factor ERN1-like)
- LOC115957026 (ethylene-responsive transcription factor ERF086-like)
- QL01p008776
- LOC115957246 (ethylene-responsive transcription factor ERN1-like)

Transcription factor (7):
LOC115963455 LOC115967209 LOC115974640 LOC115975241 QL02p014633 QL10p051929 QL10p051985

Ubiquitin E3 ligase (1):
- QL02p011702

MapMan bin: External stimuli response > symbiont > symbiosis signalling pathway
Identifier: 26.10.1
Parent bin: External stimuli response > symbiont
Child terms with annotated genes: External stimuli response > symbiont > symbiosis signalling pathway > LysM receptor kinase (NFR1/LYK3) (3); External stimuli response > symbiont > symbiosis signalling pathway > infection-specific kinase (RINRK) (1); External stimuli response > symbiont > symbiosis signalling pathway > LysM receptor kinase (NFR5/NFP) (1); External stimuli response > symbiont > symbiosis signalling pathway > calcium cation channel (DMI1/Pollux/Castor) (6); External stimuli response > symbiont > symbiosis signalling pathway > CCaMK-IPD3 kinase complex (2); External stimuli response > symbiont > symbiosis signalling pathway > NSP1-NSP2 nodulation initiation complex (1); External stimuli response > symbiont > symbiosis signalling pathway > transcription factor (ERN1) (7); External stimuli response > symbiont > symbiosis signalling pathway > transcription factor (NIN) (7); External stimuli response > symbiont > symbiosis signalling pathway > ubiquitin E3 ligase (CERBERUS/LIN) (1)
